Pathway: Polyketide sugar unit biosynthesis - Georgenia yuyongxinii
KEGG pathway gyu00523
Organism: Georgenia yuyongxinii (Prokaryotes > Bacteria > Actinomycetota > Georgenia)
Genes are placed on KEGG's reference pathway by orthology. The organism may not use every step.
Class: Metabolism > Metabolism of terpenoids and polyketides

## dTDP-L-Rha biosynthesis, Glc-1P => dTDP-L-Rha (module M00793, complete in this genome)
1) D-Glucose 1-phosphate => dTDP-glucose. dTTP + D-Glucose 1-phosphate <=> Diphosphate + dTDP-glucose (R02328, EC 2.7.7.24). Catalysed by glucose-1-phosphate thymidylyltransferase: rfbA (FE374_14090).
2) dTDP-glucose => dTDP-4-oxo-6-deoxy-D-glucose. dTDP-glucose <=> dTDP-4-oxo-6-deoxy-D-glucose + H2O (R06513, EC 4.2.1.46). Catalysed by dTDP-glucose 4,6-dehydratase: rfbB (FE374_14215).
3) dTDP-4-oxo-6-deoxy-D-glucose <=> dTDP-4-dehydro-beta-L-rhamnose (R06514, EC 5.1.3.13). Catalysed by dTDP-4-dehydrorhamnose 3,5-epimerase: FE374_14105.
4) dTDP-4-dehydro-beta-L-rhamnose => dTDP-L-rhamnose. dTDP-L-rhamnose + NADP+ <=> dTDP-4-dehydro-beta-L-rhamnose + NADPH + H+ (R02777, EC 1.1.1.133). Catalysed by dTDP-4-dehydrorhamnose reductase: rfbD (FE374_14095).

## Compounds on the reference map, across all species
D-Glucose 1-phosphate; dTDP-4-dehydro-beta-L-rhamnose; dTDP-glucose; dTDP-6-deoxy-beta-L-talose; dTDP-L-rhamnose; dTDP-4-amino-4,6-dideoxy-D-glucose; dTDP-D-glucuronate; dTDP-3,4-dioxo-2,6-dideoxy-D-glucose; dTDP-D-fucose; dTDP-4-dimethylamino-4,6-dideoxy-5-C-methyl-D-allose; dTDP-4-oxo-5-C-methyl-L-rhamnose; dTDP-4-amino-4,6-dideoxy-5-C-methyl-D-allose; dTDP-4-oxo-6-deoxy-D-glucose; dTDP-3-oxo-6-deoxy-D-glucose; dTDP-3-oxo-4,6-dideoxy-D-glucose; dTDP-3-amino-3,4,6-trideoxy-D-glucose; dTDP-D-desosamine; dTDP-6-deoxy-D-allose; dTDP-3-methyl-4-oxo-2,6-dideoxy-L-allose; dTDP-L-mycarose; Maltol; dTDP-L-megosamine; dTDP-L-olivose; dTDP-L-oleandrose; dTDP-4-oxo-2,6-dideoxy-D-glucose; dTDP-3-amino-3,6-dideoxy-D-glucose; dTDP-4-oxo-6-deoxy-D-allose; dTDP-4-oxo-2,6-dideoxy-L-mannose; dTDP-4-oxo-2,6-dideoxy-D-allose; dTDP-D-mycaminose; dTDP-3-amino-2,3,6-trideoxy-4-keto-D-glucose; dTDP-5-dimethyl-L-lyxose; dTDP-3-oxo-2,6-dideoxy-D-glucose; dTDP-2,6-dideoxy-D-kanosamine; dTDP-D-angolosamine; dTDP-4-oxo-2,3,6-trideoxy-D-glucose; dTDP-4-amino-2,3,4,6-tetradeoxy-D-glucose; dTDP-D-forosamine; dTDP-3-methyl-4-oxo-2,6-dideoxy-D-glucose; dTDP-3-amino-3,6-dideoxy-alpha-D-galactopyranose; dTDP-3-dimethylamino-3,6-dideoxy-alpha-D-galactopyranose; dTDP-3-dehydro-6-deoxy-alpha-D-galactopyranose; dTDP-3-acetamido-3,6-dideoxy-alpha-D-galactopyranose; dTDP-alpha-D-fucofuranose; dTDP-3-O-methyl-4-oxo-2,6-dideoxy-L-mannose; dTDP-3-N,N-dimethylamino-2,3,6-trideoxy-4-keto-D-glucose; dTDP-3-N,N-dimethylamino-4-oxo-2,3,6-trideoxy-L-allose; dTDP-4-hydroxyamino-4,6-dideoxy-alpha-D-glucose; dTDP-4-deoxy-4-thio-alpha-D-digitoxose; dTDP-3-O-methyl-beta-L-rhamnose; dTDP-4-oxo-alpha-D-xylose; dTDP-4-oxo-2-deoxy-alpha-D-pentos-2-ene; dTDP-4-oxo-2-deoxy-beta-L-xylose; dTDP-4-amino-2,4-dideoxy-beta-L-xylose; dTDP-4-methylamino-2,4-dideoxy-beta-L-xylose; dTDP-4-ethylamino-3-O-methyl-2,4-dideoxy-L-threo-pentopyranose; dTDP-3-methyl-4-oxo-alpha-D-ribopyranose; dTDP-madurosamine

## Modules complete in this genome
* dTDP-L-Rha biosynthesis, Glc-1P => dTDP-L-Rha (M00793)

## Related pathways
* Novobiocin biosynthesis; Amino sugar and nucleotide sugar metabolism; Streptomycin biosynthesis
